Ribosome 30S subunit in Plantibacter sp. PA-3-X8

Genome GCF_003856975.1 (Actinomycetota); 20 of 21 orthologous groups present.

- RpsA, Ribosomal protein S1 (COG0539): EAO79_RS14055 (WP_056005690.1, 485 aa)
- RpsB, Ribosomal protein S2 (COG0052): EAO79_RS12125 (WP_064295105.1, 307 aa)
- RpsC, Ribosomal protein S3 (COG0092): EAO79_RS09330 (WP_064296699.1, 262 aa)
- RpsD, Ribosomal protein S4 or related protein (COG0522): EAO79_RS13810 (WP_064293825.1, 209 aa)
- RpsE, Ribosomal protein S5 (COG0098): EAO79_RS09380 (WP_229939737.1, 222 aa)
- RpsF, Ribosomal protein S6 (COG0360): EAO79_RS03265 (WP_079704266.1, 142 aa)
- RpsG, Ribosomal protein S7 (COG0049): EAO79_RS09275 (WP_064296707.1, 156 aa)
- RpsH, Ribosomal protein S8 (COG0096): EAO79_RS09365 (WP_064296695.1, 132 aa)
- RpsI, Ribosomal protein S9 (COG0103): EAO79_RS09460 (WP_064296683.1, 161 aa)
- RpsJ, Ribosomal protein S10 (COG0051): EAO79_RS09295 (WP_005050520.1, 102 aa)
- RpsK, Ribosomal protein S11 (COG0100): EAO79_RS09430 (WP_056008094.1, 132 aa)
- RpsL, Ribosomal protein S12 (COG0048): EAO79_RS09270 (WP_056008169.1, 124 aa)
- RpsM, Ribosomal protein S13 (COG0099): EAO79_RS09425 (WP_064296688.1, 124 aa)
- RpsN, Ribosomal protein S14 (COG0199): EAO79_RS02700 (WP_064294760.1, 101 aa)
- RpsO, Ribosomal protein S15P/S13E (COG0184): EAO79_RS15635 (WP_056012204.1, 89 aa)
- RpsP, Ribosomal protein S16 (COG0228): EAO79_RS11860 (WP_064296311.1, 141 aa)
- RpsQ, Ribosomal protein S17 (COG0186): EAO79_RS09345 (WP_056008125.1, 106 aa)
- RpsR, Ribosomal protein S18 (COG0238): EAO79_RS03255 (WP_056010351.1, 87 aa)
- RpsS, Ribosomal protein S19 (COG0185): EAO79_RS09320 (WP_064296700.1, 93 aa)
- RpsT, Ribosomal protein S20 (COG0268): EAO79_RS12725 (WP_064295571.1, 86 aa)
Not found in this genome: RpsU (COG0828)
